S-adenosyl-L-methionine biosynthesis in Fusarium albosuccineum

Class: Amino-acid biosynthesis. Proteins placed by automatic annotation (unreviewed entries).

Sub-pathway: S-adenosyl-L-methionine from L-methionine
Step 1 of 1: methionine adenosyltransferase (EC 2.5.1.6). Genes: FALBO_8518 (A0A8H4LAN4)
  L-methionine + ATP + H2O = S-adenosyl-L-methionine + phosphate + diphosphate [RHEA:21080]

Not placed at a step:
Other members. Genes: FALBO_12731 (A0A8H4L3G8)
